Gluconeogenesis in Neomonachus schauinslandi

Class: Carbohydrate biosynthesis. Proteins placed by automatic annotation (unreviewed entries).

Member: phosphoenolpyruvate carboxykinase (GTP) (EC 4.1.1.32). Genes: PCK1 (A0A2Y9G366), PCK2 (A0A2Y9HH21)
  oxaloacetate + GTP = phosphoenolpyruvate + GDP + CO2 [RHEA:10388]
  L-seryl-[protein] + GTP = O-phospho-L-seryl-[protein] + GDP + H(+) [RHEA:64020]
Member: fructose-bisphosphatase (EC 3.1.3.11). Genes: FBP2 (A0A2Y9G3F0), FBP1 (A0A2Y9G5Z4)
  beta-D-fructose 1,6-bisphosphate + H2O = beta-D-fructose 6-phosphate + phosphate [RHEA:11064]
Member: glucose-6-phosphatase (EC 3.1.3.9). Genes: G6PC1 (A0A2Y9GH72), G6PC2 (A0A2Y9I4T4)
  D-glucose 6-phosphate + H2O = D-glucose + phosphate [RHEA:16689]
Member: triose-phosphate isomerase (EC 5.3.1.1); methylglyoxal synthase (EC 4.2.3.3). Genes: TPI1 (A0A2Y9H499)
  D-glyceraldehyde 3-phosphate = dihydroxyacetone phosphate [RHEA:18585]
  dihydroxyacetone phosphate = methylglyoxal + phosphate [RHEA:17937]
Member: pyruvate carboxylase (EC 6.4.1.1). Genes: PC (A0A2Y9GTR4)
  hydrogencarbonate + pyruvate + ATP = oxaloacetate + ADP + phosphate + H(+) [RHEA:20844]
Other members. Genes: G6PC3 (A0A2Y9GE38)
